One carbon pool by folate - Pantoea agglomerans C410P1
KEGG pathway pagc00670
Organism: Pantoea agglomerans C410P1 (Prokaryotes > Bacteria > Enterobacteria > Pantoea)
Projected from a reference pathway through KEGG orthologs, so not all of it need apply to this organism.
Class: Metabolism > Metabolism of cofactors and vitamins

[Betaine biosynthesis, choline => betaine (module M00555, complete in this genome)]
(1) Choline => Betaine aldehyde. Choline + Acceptor <=> Betaine aldehyde + Reduced acceptor (R01025, EC 1.1.99.1). Catalysed by choline dehydrogenase: BEE12_17995.
(2) Betaine aldehyde => Betaine. Betaine aldehyde + NAD+ + H2O <=> Betaine + NADH + 2 H+ (R02565, EC 1.2.1.8). Catalysed by betaine-aldehyde dehydrogenase: BEE12_17990. Alternatively: Betaine aldehyde + NADP+ + H2O <=> Betaine + NADPH + 2 H+ (R02566, EC 1.2.1.8). Catalysed by betaine-aldehyde dehydrogenase: BEE12_17990.

[C1-unit interconversion, prokaryotes (module M00140, partly present)]
(1) Tetrahydrofolate <=> 5,10-Methylenetetrahydrofolate. 5,10-Methylenetetrahydrofolate + Glycine + H2O <=> Tetrahydrofolate + L-Serine (R00945, EC 2.1.2.1). Catalysed by glycine hydroxymethyltransferase: BEE12_02135.
(2) 5,10-Methylenetetrahydrofolate <=> 5,10-Methenyltetrahydrofolate. 5,10-Methylenetetrahydrofolate + NADP+ <=> 5,10-Methenyltetrahydrofolate + NADPH (R01220, EC 1.5.1.5). Catalysed by methylenetetrahydrofolate dehydrogenase (NADP+) / methenyltetrahydrofolate cyclohydrolase: BEE12_11915.
(3) 5,10-Methenyltetrahydrofolate <=> 10-Formyltetrahydrofolate. 5,10-Methenyltetrahydrofolate + H2O <=> 10-Formyltetrahydrofolate + H+ (R01655, EC 3.5.4.9). Catalysed by methylenetetrahydrofolate dehydrogenase (NADP+) / methenyltetrahydrofolate cyclohydrolase: BEE12_11915.
(4) 10-Formyltetrahydrofolate <=> Tetrahydrofolate. Reaction R00943. No gene is listed for this step.

[Further reactions]
L-Methionine => S-Adenosyl-L-methionine. Orthophosphate + Diphosphate + S-Adenosyl-L-methionine <=> ATP + L-Methionine + H2O (R00177, EC 2.5.1.6). Catalysed by S-adenosylmethionine synthetase: BEE12_03335.
5-Methyltetrahydrofolate <=> Tetrahydrofolate. 5-Methyltetrahydrofolate + L-Homocysteine <=> Tetrahydrofolate + L-Methionine (R00946, EC 2.1.1.13). Catalysed by 5-methyltetrahydrofolate--homocysteine methyltransferase: BEE12_07975.
Tetrahydrofolate <=> 5,10-Methylenetetrahydrofolate. [Protein]-S8-aminomethyldihydrolipoyllysine + Tetrahydrofolate <=> Dihydrolipoylprotein + 5,10-Methylenetetrahydrofolate + Ammonia (R04125, EC 2.1.2.10). Catalysed by glycine cleavage system T protein (aminomethyltransferase): gcvT (BEE12_03225).
5,10-Methylenetetrahydrofolate <=> Dihydrofolate. dUMP + 5,10-Methylenetetrahydrofolate <=> Dihydrofolate + dTMP (R02101, EC 2.1.1.45). Catalysed by thymidylate synthase: BEE12_03060.
Dihydrofolate <=> Tetrahydrofolate. Tetrahydrofolate + NAD+ <=> Dihydrofolate + NADH + H+ (R00936, EC 1.5.1.3). Catalysed by dihydrofolate reductase: folA (BEE12_10165).
Dihydrofolate <=> Tetrahydrofolate. Tetrahydrofolate + NADP+ <=> Dihydrofolate + NADPH + H+ (R00939, EC 1.5.1.3). Catalysed by dihydrofolate reductase: folA.
5,10-Methylenetetrahydrofolate => 5-Methyltetrahydrofolate. 5-Methyltetrahydrofolate + NAD+ <=> 5,10-Methylenetetrahydrofolate + NADH + H+ (R07168, EC 1.5.1.54). Catalysed by methylenetetrahydrofolate reductase (NADH): BEE12_06155.
5,10-Methenyltetrahydrofolate => Folinic acid. Folinic acid <=> 5,10-Methenyltetrahydrofolate + H2O (R02300, EC 2.1.2.10). Catalysed by glycine cleavage system T protein (aminomethyltransferase): gcvT.
Folinic acid => 5,10-Methenyltetrahydrofolate. ATP + Folinic acid + H+ <=> ADP + Orthophosphate + 5,10-Methenyltetrahydrofolate (R02301, EC 6.3.3.2). Catalysed by 5-formyltetrahydrofolate cyclo-ligase: BEE12_03260.
5,10-Methenyltetrahydrofolate => Tetrahydrofolate. 5'-Phosphoribosylglycinamide + 5,10-Methenyltetrahydrofolate + H2O <=> 5'-Phosphoribosyl-N-formylglycinamide + Tetrahydrofolate (R04326, EC 2.1.2.2). Catalysed by phosphoribosylglycinamide formyltransferase 1: BEE12_01915.
10-Formyltetrahydrofolate => Tetrahydrofolate. 10-Formyltetrahydrofolate + H2O <=> Formate + Tetrahydrofolate (R00944, EC 3.5.1.10). Catalysed by formyltetrahydrofolate deformylase: BEE12_17630.
10-Formyltetrahydrofolate <=> Tetrahydrofolate. 10-Formyltetrahydrofolate + 5'-Phosphoribosylglycinamide <=> Tetrahydrofolate + 5'-Phosphoribosyl-N-formylglycinamide (R04325, EC 2.1.2.2). Catalysed by phosphoribosylglycinamide formyltransferase 1: BEE12_01915.
10-Formyltetrahydrofolate <=> Tetrahydrofolate. 10-Formyltetrahydrofolate + 1-(5'-Phosphoribosyl)-5-amino-4-imidazolecarboxamide <=> Tetrahydrofolate + 1-(5'-Phosphoribosyl)-5-formamido-4-imidazolecarboxamide (R04560, EC 2.1.2.3). Catalysed by phosphoribosylaminoimidazolecarboxamide formyltransferase / IMP cyclohydrolase: BEE12_07925.
L-Homocysteine => L-Methionine. S-Methyl-L-methionine + L-Homocysteine <=> 2 L-Methionine (R11063, EC 2.1.1.10). Catalysed by homocysteine S-methyltransferase: BEE12_02425.
Folate => Tetrahydrofolate. Tetrahydrofolate + 2 NAD+ <=> Folate + 2 NADH + 2 H+ (R00937, EC 1.5.1.3). Catalysed by dihydrofolate reductase: folA.
Folate => Tetrahydrofolate. Tetrahydrofolate + 2 NADP+ <=> Folate + 2 NADPH + 2 H+ (R00940, EC 1.5.1.3). Catalysed by dihydrofolate reductase: folA.
Folate <=> Dihydrofolate. Dihydrofolate + NAD+ <=> Folate + NADH + H+ (R02235, EC 1.5.1.3). Catalysed by dihydrofolate reductase: folA.
Folate <=> Dihydrofolate. Dihydrofolate + NADP+ <=> Folate + NADPH + H+ (R02236, EC 1.5.1.3). Catalysed by dihydrofolate reductase: folA.

[Other genes on the map]
BEE12_03215: glycine dehydrogenase (aminomethyl-transferring) [K00281; EC 1.4.4.2]
BEE12_10465: dihydrolipoyl dehydrogenase [K00382; EC 1.8.1.4]
BEE12_03220: glycine cleavage system protein H [K02437]

[Modules complete in this genome]
Tetrahydrofolate biosynthesis, GTP => THF (M00126)
Betaine biosynthesis, choline => betaine (M00555)
Glycine cleavage system (M00621)
